# RNA biosynthesis > organelle machinery > RNA polymerase activities > plastid-encoded RNA polymerase (PEP) complex > essential co-factor components > component FLN2

Organism: Oryza alta
Source: MapMan bin assignment (PLAZA 5.0)

Genes assigned to this bin (1):
- GWHGAZTO025368

Identifier: 15.6.1.2.2.12
Parent bin: RNA biosynthesis > organelle machinery > RNA polymerase activities > plastid-encoded RNA polymerase (PEP) complex > essential co-factor components
